FMN biosynthesis in Blastomyces silverae

Class: Cofactor biosynthesis. Proteins placed by automatic annotation (unreviewed entries).

Sub-pathway: FMN from riboflavin (ATP route)
Step 1 of 1: riboflavin kinase (EC 2.7.1.26). Genes: EMPG_14793 (A0A0H1BEG3)
  riboflavin + ATP = FMN + ADP + H(+) [RHEA:14357]
